L-isoleucine biosynthesis in Paenilisteria rustica

Class: Amino-acid biosynthesis. Proteins placed by automatic annotation (unreviewed entries).

Sub-pathway: 2-oxobutanoate from L-threonine
Step 1 of 1: threonine ammonia-lyase (EC 4.3.1.19). Genes: ilvA (HPK16_01010, A0A7W1YET7)
  L-threonine = 2-oxobutanoate + NH4(+) [RHEA:22108]

Sub-pathway: L-isoleucine from 2-oxobutanoate
Step 1 of 4: acetolactate synthase (EC 2.2.1.6). Genes: ilvN (HPK16_01040, A0A7W1T3N3), ilvB (HPK16_01045, A0A7W1T3N8)
  2 pyruvate + H(+) = (2S)-2-acetolactate + CO2 [RHEA:25249]
Step 2 of 4: ketol-acid reductoisomerase (NADP(+)) (EC 1.1.1.86); ketol-acid reductoisomerase [NAD(P)(+)] (EC 1.1.1.383). Genes: ilvC (HPK16_01035, A0A7W1T3R6)
  (2R)-2,3-dihydroxy-3-methylbutanoate + NADP(+) = (2S)-2-acetolactate + NADPH + H(+) [RHEA:22068]
  (2R,3R)-2,3-dihydroxy-3-methylpentanoate + NADP(+) = (S)-2-ethyl-2-hydroxy-3-oxobutanoate + NADPH + H(+) [RHEA:13493]
Step 3 of 4: dihydroxy-acid dehydratase (EC 4.2.1.9). Genes: ilvD (HPK16_01050, A0A7W1T3W8)
  (2R)-2,3-dihydroxy-3-methylbutanoate = 3-methyl-2-oxobutanoate + H2O [RHEA:24809]
  (2R,3R)-2,3-dihydroxy-3-methylpentanoate = (S)-3-methyl-2-oxopentanoate + H2O [RHEA:27694]
Step 4 of 4: branched-chain-amino-acid transaminase (EC 2.6.1.42). Genes: HPK16_00055 (A0A7W1T3D1)
  L-leucine + 2-oxoglutarate = 4-methyl-2-oxopentanoate + L-glutamate [RHEA:18321]
  L-isoleucine + 2-oxoglutarate = (S)-3-methyl-2-oxopentanoate + L-glutamate [RHEA:24801]
  L-valine + 2-oxoglutarate = 3-methyl-2-oxobutanoate + L-glutamate [RHEA:24813]
